Glycerophospholipid metabolism in Parvibacter caecicola NM48 B13 (part 1 of 2)
Subsystem of AGORA2 Parvibacter caecicola NM48 B13, a genome-scale metabolic model of Parvibacter caecicola NM48 B13, version 2.01. It holds 148 reactions and 12 genes.
Reactions are grouped by the subsystem they have in other AGORA2 strains.

1. 14-methyl-hexa-decanoyl-ACP[acyl-carrier-protein] transferase, EC 2.3.1.180
   14-methyl-hexa-decanoyl-ACP + CoA <-> acyl carrier protein + fa12coa,Anteiso-C17:0 CoA Anteisoheptadecanoyl-CoA  (cytoplasm)
   Genes: Parvibacter_caecicola_NM48_B13__.RAST.CDS.629

2. 2-methylbutanoyl-CoA[acyl-carrier-protein] transferase, EC 2.3.1.180
   2-methylbutanoyl-CoA(4-) + acyl carrier protein <-> 2-methylbutanoyl-ACP,2-methylbutyryl-ACP + CoA  (cytoplasm)
   Genes: Parvibacter_caecicola_NM48_B13__.RAST.CDS.629

3. 12-methyl-tetra-decanoyl-ACP[acyl-carrier-protein] transferase, EC 2.3.1.180
   12-methyl-tetra-decanoyl-ACP + CoA <-> acyl carrier protein + fa4coa,Anteiso-C15:0 CoA Anteisopentadecanoyl-CoA  (cytoplasm)
   Genes: Parvibacter_caecicola_NM48_B13__.RAST.CDS.629

4. 2-methylpropionyl-CoA[acyl-carrier-protein] transferase, EC 2.3.1.180
   acyl carrier protein + isobutyryl-CoA(4-) <-> 2-methylpropionyl-ACP,isobutyryl-ACP + CoA  (cytoplasm)
   Genes: Parvibacter_caecicola_NM48_B13__.RAST.CDS.629

5. 14-methyl-pentadecanoyl-ACP[acyl-carrier-protein] transferase, EC 2.3.1.180
   14-methyl-pentadecanoyl-ACP + CoA <-> acyl carrier protein + fa6coa,Iso-C16:0 CoA Isohexadecanoyl-CoA  (cytoplasm)
   Genes: Parvibacter_caecicola_NM48_B13__.RAST.CDS.629

6. 15-methyl-hexa-decanoyl-ACP[acyl-carrier-protein] transferase, EC 2.3.1.180
   15-methyl-hexa-decanoyl-ACP + CoA <-> acyl carrier protein + fa11coa, Iso-C17:0 CoA Isoheptadecanoyl-CoA  (cytoplasm)
   Genes: Parvibacter_caecicola_NM48_B13__.RAST.CDS.629

7. 13-methyl-tetra-decanoyl-ACP[acyl-carrier-protein] transferase, EC 2.3.1.180
   13-methyl-tetra-decanoyl-ACP + CoA <-> acyl carrier protein + fa3coa,Iso-C15:0 CoA Isopentadecanoyl-CoA  (cytoplasm)
   Genes: Parvibacter_caecicola_NM48_B13__.RAST.CDS.629

8. 12-methyl-tridecanoyl-ACP[acyl-carrier-protein] transferase, EC 2.3.1.180
   12-methyl-tridecanoyl-ACP + CoA <-> acyl carrier protein + fa1coa,Iso-C14:0 CoA Isotetradecanoyl-CoA  (cytoplasm)
   Genes: Parvibacter_caecicola_NM48_B13__.RAST.CDS.629

9. 3-methylbutanoyl-CoA[acyl-carrier-protein] transferase, EC 2.3.1.180
   acyl carrier protein + Isovaleryl-CoA <-> 3-methylbutanoyl-ACP,isovaleryl-ACP + CoA  (cytoplasm)
   Genes: Parvibacter_caecicola_NM48_B13__.RAST.CDS.629

10. hexadecanoyl-ACP[acyl-carrier-protein] transferase, EC 2.3.1.180
   CoA + Palmitoyl-ACP (n-C16:0ACP) <-> acyl carrier protein + Palmitoyl-CoA (n-C16:0CoA)  (cytoplasm)
   Genes: Parvibacter_caecicola_NM48_B13__.RAST.CDS.629

11. stearyl-ACP[acyl-carrier-protein] transferase, EC 2.3.1.180
   CoA + Octadecanoyl-ACP (n-C18:0ACP) <-> acyl carrier protein + Stearoyl-CoA (n-C18:0CoA)  (cytoplasm)
   Genes: Parvibacter_caecicola_NM48_B13__.RAST.CDS.629

12. tetradecanoyl-ACP[acyl-carrier-protein] transferase, EC 2.3.1.180
   CoA + Myristoyl-ACP (n-C14:0ACP) <-> acyl carrier protein + Tetradecanoyl-CoA (n-C14:0CoA)  (cytoplasm)
   Genes: Parvibacter_caecicola_NM48_B13__.RAST.CDS.629

13. myristoyl-1-acylglycerol-3-phosphate O-acyltransferase, EC 2.3.1.51
   1-tetradecanoyl-sn-glycerol 3-phosphate + Tetradecanoyl-CoA (n-C14:0CoA) -> CoA + 1,2-ditetradecanoyl-sn-glycerol 3-phosphate  (cytoplasm)
   Genes: Parvibacter_caecicola_NM48_B13__.RAST.CDS.177

14. CDP-diacylglycerol synthetase (n-C14:0), EC 2.7.7.41
   CTP + H+ + 1,2-ditetradecanoyl-sn-glycerol 3-phosphate -> CDP-1,2-ditetradecanoylglycerol + Diphosphate  (cytoplasm)
   Genes: Parvibacter_caecicola_NM48_B13__.RAST.CDS.896

15. Phosphatidylglycerol synthase (n-C14:0), EC 2.7.8.5
   CDP-1,2-ditetradecanoylglycerol + Glycerol 3-phosphate -> CMP + H+ + Phosphatidylglycerophosphate (ditetradecanoyl, n-C14:0)  (cytoplasm)
   Genes: Parvibacter_caecicola_NM48_B13__.RAST.CDS.127 or Parvibacter_caecicola_NM48_B13__.RAST.CDS.92

16. phosphatidylglycerol phosphate phosphatase (n-C14:0), EC 3.1.3.27
   H2O + Phosphatidylglycerophosphate (ditetradecanoyl, n-C14:0) -> Phosphatidylglycerol (ditetradecanoyl, n-C14:0) + phosphate  (cytoplasm)
   Genes: Parvibacter_caecicola_NM48_B13__.RAST.CDS.215

17. stearoyl-1-acylglycerol-3-phosphate O-acyltransferase, EC 2.3.1.51
   1-octadecanoyl-sn-glycerol 3-phosphate + Stearoyl-CoA (n-C18:0CoA) -> CoA + 1,2-dioctadecanoyl-sn-glycerol 3-phosphate  (cytoplasm)
   Genes: Parvibacter_caecicola_NM48_B13__.RAST.CDS.177

18. CDP-diacylglycerol synthetase (n-C18:0), EC 2.7.7.41
   CTP + H+ + 1,2-dioctadecanoyl-sn-glycerol 3-phosphate -> CDP-1,2-dioctadecanoylglycerol + Diphosphate  (cytoplasm)
   Genes: Parvibacter_caecicola_NM48_B13__.RAST.CDS.896

19. Phosphatidylglycerol synthase (n-C18:0), EC 2.7.8.5
   CDP-1,2-dioctadecanoylglycerol + Glycerol 3-phosphate -> CMP + H+ + Phosphatidylglycerophosphate (dioctadecanoyl, n-C18:0)  (cytoplasm)
   Genes: Parvibacter_caecicola_NM48_B13__.RAST.CDS.92 or Parvibacter_caecicola_NM48_B13__.RAST.CDS.127

20. phosphatidylglycerol phosphate phosphatase (n-C18:0), EC 3.1.3.27
   H2O + Phosphatidylglycerophosphate (dioctadecanoyl, n-C18:0) -> Phosphatidylglycerol (dioctadecanoyl, n-C18:0) + phosphate  (cytoplasm)
   Genes: Parvibacter_caecicola_NM48_B13__.RAST.CDS.215

21. stearoyl-cardiolipin synthase, EC 2.7.8.-
   2 Phosphatidylglycerol (dioctadecanoyl, n-C18:0) <-> cardiolipin (tetraoctadecanoyl, n-C18:0) + Glycerol  (cytoplasm)

22. anteisoheptadecanoyl-cardiolipin synthase, EC 2.7.8.-
   2 Phosphatidylglycerol (14-methyl-hexadecanoyl, anteiso-C17) <-> cardiolipin (14-methyl-hexadecanoyl, anteiso-C17) + Glycerol  (cytoplasm)

23. isoheptadecanoyl-cardiolipin synthase, EC 2.7.8.-
   2 Phosphatidylglycerol (15-methyl-hexadecanoyl, iso-C17) <-> cardiolipin (15-methyl-hexadecanoyl, iso-C17) + Glycerol  (cytoplasm)

24. Glycerol Kinase, EC 2.7.1.30
   ATP + Glycerol -> ADP + Glycerol 3-phosphate + H+  (cytoplasm)
   Genes: Parvibacter_caecicola_NM48_B13__.RAST.CDS.1829

25. glycerol-3-phosphate acyltransferase (C12:0), EC 2.3.1.15
   Dodecanoyl-ACP (n-C12:0ACP) + Glycerol 3-phosphate -> 1-acyl-sn-glycerol 3-phosphate(2-) + acyl carrier protein  (cytoplasm)
   Genes: Parvibacter_caecicola_NM48_B13__.RAST.CDS.173 and Parvibacter_caecicola_NM48_B13__.RAST.CDS.351

26. 1-tetradecanoyl-sn-glycerol 3-phosphate O-acyltransferase (n-C12:0), EC 2.3.1.51
   1-acyl-sn-glycerol 3-phosphate(2-) + Dodecanoyl-ACP (n-C12:0ACP) -> acyl carrier protein + 1,2-didodecanoyl-sn-glycerol 3-phosphate  (cytoplasm)
   Genes: Parvibacter_caecicola_NM48_B13__.RAST.CDS.177

27. CDP-diacylglycerol synthetase (n-C12:0), EC 2.7.7.41
   CTP + H+ + 1,2-didodecanoyl-sn-glycerol 3-phosphate -> CDP-1,2-didodecanoylglycerol + Diphosphate  (cytoplasm)
   Genes: Parvibacter_caecicola_NM48_B13__.RAST.CDS.896

28. Phosphatidylglycerol synthase (n-C12:0), EC 2.7.8.5
   CDP-1,2-didodecanoylglycerol + Glycerol 3-phosphate -> CMP + H+ + Phosphatidylglycerophosphate (didodecanoyl, n-C12:0)  (cytoplasm)
   Genes: Parvibacter_caecicola_NM48_B13__.RAST.CDS.92 or Parvibacter_caecicola_NM48_B13__.RAST.CDS.127

29. phosphatidylglycerol phosphate phosphatase (n-C14:0), EC 3.1.3.27
   H2O + Phosphatidylglycerophosphate (didodecanoyl, n-C12:0) -> Phosphatidylglycerol (didodecanoyl, n-C12:0) + phosphate  (cytoplasm)
   Genes: Parvibacter_caecicola_NM48_B13__.RAST.CDS.215

30. Lysophospholipase L1 (2-acylglycerophosphotidate, n-C12:0), EC 3.1.1.5
   1-acyl-sn-glycerol 3-phosphate(2-) + H2O -> laurate + Glycerol 3-phosphate + H+  (cytoplasm)
   Genes: Parvibacter_caecicola_NM48_B13__.RAST.CDS.1828

31. glycerol-3-phosphate acyltransferase (C14:0), EC 2.3.1.15
   Glycerol 3-phosphate + Myristoyl-ACP (n-C14:0ACP) -> 1-tetradecanoyl-sn-glycerol 3-phosphate + acyl carrier protein  (cytoplasm)
   Genes: Parvibacter_caecicola_NM48_B13__.RAST.CDS.173 and Parvibacter_caecicola_NM48_B13__.RAST.CDS.351

32. 1-tetradecanoyl-sn-glycerol 3-phosphate O-acyltransferase (n-C14:0), EC 2.3.1.51
   1-tetradecanoyl-sn-glycerol 3-phosphate + Myristoyl-ACP (n-C14:0ACP) -> acyl carrier protein + 1,2-ditetradecanoyl-sn-glycerol 3-phosphate  (cytoplasm)
   Genes: Parvibacter_caecicola_NM48_B13__.RAST.CDS.177

33. Lysophospholipase L1 (2-acylglycerophosphotidate, n-C14:0), EC 3.1.1.5
   1-tetradecanoyl-sn-glycerol 3-phosphate + H2O -> Glycerol 3-phosphate + H+ + tetradecanoate (n-C14:0)  (cytoplasm)
   Genes: Parvibacter_caecicola_NM48_B13__.RAST.CDS.1828

34. glycerol-3-phosphate acyltransferase (C14:1), EC 2.3.1.15
   Glycerol 3-phosphate + cis-tetradec-7-enoyl-[acyl-carrier protein] (n-C14:1) -> 1-tetradec-7-enoyl-sn-glycerol 3-phosphate + acyl carrier protein  (cytoplasm)
   Genes: Parvibacter_caecicola_NM48_B13__.RAST.CDS.173 and Parvibacter_caecicola_NM48_B13__.RAST.CDS.351

35. 1-tetradec-7-enoyl-sn-glycerol 3-phosphate O-acyltransferase (n-C14:1), EC 2.3.1.51
   1-tetradec-7-enoyl-sn-glycerol 3-phosphate + cis-tetradec-7-enoyl-[acyl-carrier protein] (n-C14:1) -> acyl carrier protein + 1,2-ditetradec-7-enoyl-sn-glycerol 3-phosphate  (cytoplasm)
   Genes: Parvibacter_caecicola_NM48_B13__.RAST.CDS.177

36. CDP-diacylglycerol synthetase (n-C14:1), EC 2.7.7.41
   CTP + H+ + 1,2-ditetradec-7-enoyl-sn-glycerol 3-phosphate -> CDP-1,2-ditetradec-7-enoylglycerol + Diphosphate  (cytoplasm)
   Genes: Parvibacter_caecicola_NM48_B13__.RAST.CDS.896

37. Phosphatidylglycerol synthase (n-C14:1), EC 2.7.8.5
   CDP-1,2-ditetradec-7-enoylglycerol + Glycerol 3-phosphate -> CMP + H+ + Phosphatidylglycerophosphate (ditetradec-7-enoyl, n-C14:1)  (cytoplasm)
   Genes: Parvibacter_caecicola_NM48_B13__.RAST.CDS.127 or Parvibacter_caecicola_NM48_B13__.RAST.CDS.92

38. phosphatidylglycerol phosphate phosphatase (n-C14:1), EC 3.1.3.27
   H2O + Phosphatidylglycerophosphate (ditetradec-7-enoyl, n-C14:1) -> Phosphatidylglycerol (ditetradec-7-enoyl, n-C14:1) + phosphate  (cytoplasm)
   Genes: Parvibacter_caecicola_NM48_B13__.RAST.CDS.215

39. Lysophospholipase L1 (2-acylglycerophosphotidate, n-C14:1), EC 3.1.1.5
   1-tetradec-7-enoyl-sn-glycerol 3-phosphate + H2O -> Glycerol 3-phosphate + H+ + tetradecenoate (n-C14:1)  (cytoplasm)
   Genes: Parvibacter_caecicola_NM48_B13__.RAST.CDS.1828

40. glycerol-3-phosphate acyltransferase (C16:0), EC 2.3.1.15
   Glycerol 3-phosphate + Palmitoyl-ACP (n-C16:0ACP) -> 1-hexadecanoyl-sn-glycerol 3-phosphate + acyl carrier protein  (cytoplasm)
   Genes: Parvibacter_caecicola_NM48_B13__.RAST.CDS.351 and Parvibacter_caecicola_NM48_B13__.RAST.CDS.173

41. palmitoyl-1-acylglycerol-3-phosphate O-acyltransferase, EC 2.3.1.51
   1-hexadecanoyl-sn-glycerol 3-phosphate + Palmitoyl-CoA (n-C16:0CoA) -> CoA + 1,2-dihexadecanoyl-sn-glycerol 3-phosphate  (cytoplasm)
   Genes: Parvibacter_caecicola_NM48_B13__.RAST.CDS.177

42. CDP-diacylglycerol synthetase (n-C16:0), EC 2.7.7.41
   CTP + H+ + 1,2-dihexadecanoyl-sn-glycerol 3-phosphate -> CDP-1,2-dihexadecanoylglycerol + Diphosphate  (cytoplasm)
   Genes: Parvibacter_caecicola_NM48_B13__.RAST.CDS.896

43. Phosphatidylglycerol synthase (n-C16:0), EC 2.7.8.5
   CDP-1,2-dihexadecanoylglycerol + Glycerol 3-phosphate -> CMP + H+ + Phosphatidylglycerophosphate (dihexadecanoyl, n-C16:0)  (cytoplasm)
   Genes: Parvibacter_caecicola_NM48_B13__.RAST.CDS.92 or Parvibacter_caecicola_NM48_B13__.RAST.CDS.127

44. phosphatidylglycerol phosphate phosphatase (n-C16:0), EC 3.1.3.27
   H2O + Phosphatidylglycerophosphate (dihexadecanoyl, n-C16:0) -> Phosphatidylglycerol (dihexadecanoyl, n-C16:0) + phosphate  (cytoplasm)
   Genes: Parvibacter_caecicola_NM48_B13__.RAST.CDS.215

45. 1-hexadecanoyl-sn-glycerol 3-phosphate O-acyltransferase (n-C16:0), EC 2.3.1.51
   1-hexadecanoyl-sn-glycerol 3-phosphate + Palmitoyl-ACP (n-C16:0ACP) -> acyl carrier protein + 1,2-dihexadecanoyl-sn-glycerol 3-phosphate  (cytoplasm)
   Genes: Parvibacter_caecicola_NM48_B13__.RAST.CDS.177

46. Lysophospholipase L1 (2-acylglycerophosphotidate, n-C16:0), EC 3.1.1.5
   1-hexadecanoyl-sn-glycerol 3-phosphate + H2O -> Glycerol 3-phosphate + H+ + Hexadecanoate (n-C16:0)  (cytoplasm)
   Genes: Parvibacter_caecicola_NM48_B13__.RAST.CDS.1828

47. glycerol-3-phosphate acyltransferase (C16:1), EC 2.3.1.15
   Glycerol 3-phosphate + cis-hexadec-9-enoyl-[acyl-carrier protein] (n-C16:1) -> 1-hexadec-9-enoyl-sn-glycerol 3-phosphate + acyl carrier protein  (cytoplasm)
   Genes: Parvibacter_caecicola_NM48_B13__.RAST.CDS.351 and Parvibacter_caecicola_NM48_B13__.RAST.CDS.173

48. 1-hexadec-7-enoyl-sn-glycerol 3-phosphate O-acyltransferase (n-C16:1), EC 2.3.1.51
   1-hexadec-9-enoyl-sn-glycerol 3-phosphate + cis-hexadec-9-enoyl-[acyl-carrier protein] (n-C16:1) -> acyl carrier protein + 1,2-dihexadec-9-enoyl-sn-glycerol 3-phosphate  (cytoplasm)
   Genes: Parvibacter_caecicola_NM48_B13__.RAST.CDS.177

49. CDP-diacylglycerol synthetase (n-C16:1), EC 2.7.7.41
   CTP + H+ + 1,2-dihexadec-9-enoyl-sn-glycerol 3-phosphate -> CDP-1,2-dihexadec-9-enoylglycerol + Diphosphate  (cytoplasm)
   Genes: Parvibacter_caecicola_NM48_B13__.RAST.CDS.896

50. Phosphatidylglycerol synthase (n-C16:1), EC 2.7.8.5
   CDP-1,2-dihexadec-9-enoylglycerol + Glycerol 3-phosphate -> CMP + H+ + Phosphatidylglycerophosphate (dihexadec-9-enoyl, n-C16:1)  (cytoplasm)
   Genes: Parvibacter_caecicola_NM48_B13__.RAST.CDS.127 or Parvibacter_caecicola_NM48_B13__.RAST.CDS.92

51. phosphatidylglycerol phosphate phosphatase (n-C16:1), EC 3.1.3.27
   H2O + Phosphatidylglycerophosphate (dihexadec-9-enoyl, n-C16:1) -> Phosphatidylglycerol (dihexadec-9-enoyl, n-C16:1) + phosphate  (cytoplasm)
   Genes: Parvibacter_caecicola_NM48_B13__.RAST.CDS.215

52. Lysophospholipase L1 (2-acylglycerophosphotidate, n-C16:1), EC 3.1.1.5
   1-hexadec-9-enoyl-sn-glycerol 3-phosphate + H2O -> Glycerol 3-phosphate + H+ + Hexadecenoate (n-C16:1)  (cytoplasm)
   Genes: Parvibacter_caecicola_NM48_B13__.RAST.CDS.1828

53. glycerol-3-phosphate acyltransferase (C18:0), EC 2.3.1.15
   Glycerol 3-phosphate + Octadecanoyl-ACP (n-C18:0ACP) -> 1-octadecanoyl-sn-glycerol 3-phosphate + acyl carrier protein  (cytoplasm)
   Genes: Parvibacter_caecicola_NM48_B13__.RAST.CDS.173 and Parvibacter_caecicola_NM48_B13__.RAST.CDS.351

54. 1-octadecanoyl-sn-glycerol 3-phosphate O-acyltransferase (n-C18:0), EC 2.3.1.51
   1-octadecanoyl-sn-glycerol 3-phosphate + Octadecanoyl-ACP (n-C18:0ACP) -> acyl carrier protein + 1,2-dioctadecanoyl-sn-glycerol 3-phosphate  (cytoplasm)
   Genes: Parvibacter_caecicola_NM48_B13__.RAST.CDS.177

55. Lysophospholipase L1 (2-acylglycerophosphotidate, n-C18:0), EC 3.1.1.5
   1-octadecanoyl-sn-glycerol 3-phosphate + H2O -> Glycerol 3-phosphate + H+ + octadecanoate (n-C18:0)  (cytoplasm)
   Genes: Parvibacter_caecicola_NM48_B13__.RAST.CDS.1828

56. glycerol-3-phosphate acyltransferase (C18:1), EC 2.3.1.15
   Glycerol 3-phosphate + cis-octadec-11-enoyl-[acyl-carrier protein] (n-C18:1) -> 1-octadec-11-enoyl-sn-glycerol 3-phosphate + acyl carrier protein  (cytoplasm)
   Genes: Parvibacter_caecicola_NM48_B13__.RAST.CDS.351 and Parvibacter_caecicola_NM48_B13__.RAST.CDS.173

57. 1-octadec-7-enoyl-sn-glycerol 3-phosphate O-acyltransferase (n-C18:1), EC 2.3.1.51
   1-octadec-11-enoyl-sn-glycerol 3-phosphate + cis-octadec-11-enoyl-[acyl-carrier protein] (n-C18:1) -> acyl carrier protein + 1,2-dioctadec-11-enoyl-sn-glycerol 3-phosphate  (cytoplasm)
   Genes: Parvibacter_caecicola_NM48_B13__.RAST.CDS.177

58. CDP-diacylglycerol synthetase (n-C18:1), EC 2.7.7.41
   CTP + H+ + 1,2-dioctadec-11-enoyl-sn-glycerol 3-phosphate -> CDP-1,2-dioctadec-11-enoylglycerol + Diphosphate  (cytoplasm)
   Genes: Parvibacter_caecicola_NM48_B13__.RAST.CDS.896

59. Phosphatidylglycerol synthase (n-C18:1), EC 2.7.8.5
   CDP-1,2-dioctadec-11-enoylglycerol + Glycerol 3-phosphate -> CMP + H+ + Phosphatidylglycerophosphate (dioctadec-11-enoyl, n-C18:1)  (cytoplasm)
   Genes: Parvibacter_caecicola_NM48_B13__.RAST.CDS.92 or Parvibacter_caecicola_NM48_B13__.RAST.CDS.127

60. phosphatidylglycerol phosphate phosphatase (n-C18:1), EC 3.1.3.27
   H2O + Phosphatidylglycerophosphate (dioctadec-11-enoyl, n-C18:1) -> Phosphatidylglycerol (dioctadec-11-enoyl, n-C18:1) + phosphate  (cytoplasm)
   Genes: Parvibacter_caecicola_NM48_B13__.RAST.CDS.215

61. Lysophospholipase L1 (2-acylglycerophosphotidate, n-C18:1), EC 3.1.1.5
   1-octadec-11-enoyl-sn-glycerol 3-phosphate + H2O -> Glycerol 3-phosphate + H+ + octadecenoate (n-C18:1)  (cytoplasm)
   Genes: Parvibacter_caecicola_NM48_B13__.RAST.CDS.1828

62. anteisopentadecanoyl-glycerol-3-phosphate O-acyltransferase, EC 2.3.1.15
   fa4coa,Anteiso-C15:0 CoA Anteisopentadecanoyl-CoA + Glycerol 3-phosphate + H+ -> 1-anteisopentadecanoyl-sn-glycerol 3-phosphate (12-methyl-tetradecanoyl, anteiso-C15) + CoA  (cytoplasm)
   Genes: Parvibacter_caecicola_NM48_B13__.RAST.CDS.173 and Parvibacter_caecicola_NM48_B13__.RAST.CDS.351

63. anteisopentadecanoyl-1-acylglycerol-3-phosphate O-acyltransferase, EC 2.3.1.51
   1-anteisopentadecanoyl-sn-glycerol 3-phosphate (12-methyl-tetradecanoyl, anteiso-C15) + fa4coa,Anteiso-C15:0 CoA Anteisopentadecanoyl-CoA -> CoA + H+ + 1,2-dianteisopentadecanoyl-sn-glycerol 3-phosphate (12-methyl-tetradecanoyl, anteiso-C15)  (cytoplasm)
   Genes: Parvibacter_caecicola_NM48_B13__.RAST.CDS.177

64. anteisopentadecanoyl-phosphatidate cytidylyltransferase, EC 2.7.7.41
   CTP + H+ + 1,2-dianteisopentadecanoyl-sn-glycerol 3-phosphate (12-methyl-tetradecanoyl, anteiso-C15) -> CDP-1,2-dianteisopentadecanoylglycerol (12-methyl-tetradecanoyl, anteiso-C15) + Diphosphate  (cytoplasm)
   Genes: Parvibacter_caecicola_NM48_B13__.RAST.CDS.896

65. anteisopentadecanoyl-CDPdiacylglycerolsn-glycerol-3-phosphate 3-phosphatidyltransferase, EC 2.7.8.5
   CDP-1,2-dianteisopentadecanoylglycerol (12-methyl-tetradecanoyl, anteiso-C15) + Glycerol 3-phosphate -> CMP + H+ + Phosphatidylglycerophosphate (12-methyl-tetradecanoyl, anteiso-C15)  (cytoplasm)
   Genes: Parvibacter_caecicola_NM48_B13__.RAST.CDS.92 or Parvibacter_caecicola_NM48_B13__.RAST.CDS.127

66. anteisopentadecanoyl-Phosphatidylglycerophosphate phosphohydrolase, EC 3.1.3.27
   H2O + Phosphatidylglycerophosphate (12-methyl-tetradecanoyl, anteiso-C15) -> Phosphatidylglycerol (12-methyl-tetradecanoyl, anteiso-C15) + phosphate  (cytoplasm)
   Genes: Parvibacter_caecicola_NM48_B13__.RAST.CDS.215

67. anteisoheptadecanoyl-glycerol-3-phosphate O-acyltransferase, EC 2.3.1.15
   fa12coa,Anteiso-C17:0 CoA Anteisoheptadecanoyl-CoA + Glycerol 3-phosphate -> 1-anteisoheptadecanoyl-sn-glycerol 3-phosphate (14-methyl-hexadecanoyl, anteiso-C17) + CoA  (cytoplasm)
   Genes: Parvibacter_caecicola_NM48_B13__.RAST.CDS.173 and Parvibacter_caecicola_NM48_B13__.RAST.CDS.351

68. anteisoheptadecanoyl-1-acylglycerol-3-phosphate O-acyltransferase, EC 2.3.1.51
   1-anteisoheptadecanoyl-sn-glycerol 3-phosphate (14-methyl-hexadecanoyl, anteiso-C17) + fa12coa,Anteiso-C17:0 CoA Anteisoheptadecanoyl-CoA -> CoA + 1,2-dianteisoheptadecanoyl-sn-glycerol 3-phosphate (14-methyl-hexadecanoyl, anteiso-C17)  (cytoplasm)
   Genes: Parvibacter_caecicola_NM48_B13__.RAST.CDS.177

69. anteisoheptadecanoyl-phosphatidate cytidylyltransferase, EC 2.7.7.41
   CTP + H+ + 1,2-dianteisoheptadecanoyl-sn-glycerol 3-phosphate (14-methyl-hexadecanoyl, anteiso-C17) -> CDP-1,2-dianteisoheptadecanoylglycerol (14-methyl-hexadecanoyl, anteiso-C17) + Diphosphate  (cytoplasm)
   Genes: Parvibacter_caecicola_NM48_B13__.RAST.CDS.896

70. anteisoheptadecanoyl-CDPdiacylglycerolsn-glycerol-3-phosphate 3-phosphatidyltransferase, EC 2.7.8.5
   CDP-1,2-dianteisoheptadecanoylglycerol (14-methyl-hexadecanoyl, anteiso-C17) + Glycerol 3-phosphate -> CMP + H+ + Phosphatidylglycerophosphate (14-methyl-hexadecanoyl, anteiso-C17)  (cytoplasm)
   Genes: Parvibacter_caecicola_NM48_B13__.RAST.CDS.127 or Parvibacter_caecicola_NM48_B13__.RAST.CDS.92

71. anteisoheptadecanoyl-Phosphatidylglycerophosphate phosphohydrolase, EC 3.1.3.27
   H2O + Phosphatidylglycerophosphate (14-methyl-hexadecanoyl, anteiso-C17) -> Phosphatidylglycerol (14-methyl-hexadecanoyl, anteiso-C17) + phosphate  (cytoplasm)
   Genes: Parvibacter_caecicola_NM48_B13__.RAST.CDS.215

72. anteisoheptadecanoyl-CDPdiacylglycerol-serine O-phosphatidyltransferase, EC 2.7.8.8
   CDP-1,2-dianteisoheptadecanoylglycerol (14-methyl-hexadecanoyl, anteiso-C17) + L-serine -> CMP + H+ + Phosphatidylserine (14-methyl-hexadecanoyl, anteiso-C17)  (cytoplasm)

73. anteisoheptadecanoyl-phosphatidylserine decarboxylase, EC 4.1.1.65
   H+ + Phosphatidylserine (14-methyl-hexadecanoyl, anteiso-C17) -> CO2 + Phosphatidylethanolamine (14-methyl-hexadecanoyl, anteiso-C17)  (cytoplasm)

74. isotetradecanoyl-glycerol-3-phosphate O-acyltransferase, EC 2.3.1.15
   Glycerol 3-phosphate + H+ + fa1coa,Iso-C14:0 CoA Isotetradecanoyl-CoA -> 1-isotetradecanoyl-sn-glycerol 3-phosphate (12-methyl-tridecanoyl, iso-C14) + CoA  (cytoplasm)
   Genes: Parvibacter_caecicola_NM48_B13__.RAST.CDS.351 and Parvibacter_caecicola_NM48_B13__.RAST.CDS.173